Organism: Brachypodium distachyon
Source: MapMan bin assignment (PLAZA 5.0)

Component DDP (3):
- LOC100822072 (DDT domain-containing protein PTM)
- LOC100837721 (DDT domain-containing protein PTM)
- LOC100838217 (DDT domain-containing protein PTM)

Component MSI3 (1):
- LOC100842169 (histone-binding protein MSI1)

MapMan bin: Chromatin organisation > nucleosome remodeling > ISWI chromatin remodeling complexes > ISWI-CDM complex
Identifier: 12.4.2.2
Parent bin: Chromatin organisation > nucleosome remodeling > ISWI chromatin remodeling complexes
Child terms with annotated genes: Chromatin organisation > nucleosome remodeling > ISWI chromatin remodeling complexes > ISWI-CDM complex > component DDP (3); Chromatin organisation > nucleosome remodeling > ISWI chromatin remodeling complexes > ISWI-CDM complex > component MSI3 (1)
